A KEGG organism pathway
Organism: Nymphaea colorata (blue-petal water lily) (Eukaryotes > Plants > Basal angiosperms > Water-lily family)
Genes are placed on KEGG's reference pathway by orthology. The organism may not use every step.

Reactions
* Cinnamoyl-CoA => p-Coumaroyl-CoA. Cinnamoyl-CoA + [Reduced NADPH---hemoprotein reductase] + Oxygen <=> p-Coumaroyl-CoA + [Oxidized NADPH---hemoprotein reductase] + H2O (R08815, EC 1.14.14.91). Catalysed by trans-cinnamate 4-monooxygenase: 116254902, 116262247, 116267900.
* p-Coumaroyl-CoA => 4-Coumaroylshikimate. p-Coumaroyl-CoA + Shikimate <=> CoA + 4-Coumaroylshikimate (R02416, EC 2.3.1.133). Catalysed by shikimate O-hydroxycinnamoyltransferase: 116250605, 116250606, 116250607, 116250608, 116252816.
* 4-Coumaroylshikimate => 5-O-Caffeoylshikimic acid. 4-Coumaroylshikimate + [Reduced NADPH---hemoprotein reductase] + Oxygen <=> 5-O-Caffeoylshikimic acid + [Oxidized NADPH---hemoprotein reductase] + H2O (R06582, EC 1.14.14.96). Catalysed by 5-O-(4-coumaroyl)-D-quinate 3'-monooxygenase: 116245980.
* 5-O-Caffeoylshikimic acid => Caffeoyl-CoA. 5-O-Caffeoylshikimic acid + CoA <=> Caffeoyl-CoA + Shikimate (R07433, EC 2.3.1.133). Catalysed by shikimate O-hydroxycinnamoyltransferase: 116250605, 116250606, 116250607, 116250608, 116252816.
* Caffeoyl-CoA => Feruloyl-CoA. S-Adenosyl-L-methionine + Caffeoyl-CoA <=> S-Adenosyl-L-homocysteine + Feruloyl-CoA (R01942, EC 2.1.1.104). Catalysed by caffeoyl-CoA O-methyltransferase: 116247432, 116248928, 116251514, 116252128, 116258371.
* p-Coumaroyl-CoA => p-Coumaroyl quinic acid. p-Coumaroyl-CoA + Quinate <=> CoA + p-Coumaroyl quinic acid (R07432, EC 2.3.1.133). Catalysed by shikimate O-hydroxycinnamoyltransferase: 116250605, 116250606, 116250607, 116250608, 116252816.
* p-Coumaroyl quinic acid => Chlorogenate. p-Coumaroyl quinic acid + [Reduced NADPH---hemoprotein reductase] + Oxygen <=> Chlorogenate + [Oxidized NADPH---hemoprotein reductase] + H2O (R04342, EC 1.14.14.96). Catalysed by 5-O-(4-coumaroyl)-D-quinate 3'-monooxygenase: 116245980.
* Chlorogenate => Caffeoyl-CoA. Caffeoyl-CoA + Quinate <=> CoA + Chlorogenate (R01945, EC 2.3.1.133). Catalysed by shikimate O-hydroxycinnamoyltransferase: 116250605, 116250606, 116250607, 116250608, 116252816.

Compounds on the reference map, across all species
p-Coumaroyl-CoA; Caffeoyl-CoA; Feruloyl-CoA; Cinnamoyl-CoA; Chlorogenate; Pinosylvin; 4-Coumaroylshikimate; Resveratrol; Piceatannol; Pterostilbene; 5-O-Caffeoylshikimic acid; Curcumin; [6]-Gingerol; p-Coumaroyl quinic acid; p-Coumaroyl-diketide-CoA; Feruloyl-diketide-CoA; Demethoxycurcumin; Bisdemethoxycurcumin; 1-(4-Hydroxyphenyl)-1-decene-3,5-dione; 1-(3,4-Dihydroxyphenyl)-1-decene-3,5-dione; 1-Dehydro-[6]-gingerdione; 5-Hydroxy-1-(4-hydroxyphenyl)-3-decanone; 1-(3,4-Dihydroxyphenyl)-5-hydroxy-3-decanone; Curcumin monoglucoside; Curcumin diglucoside; 4'-O-Methyl-trans-resveratrol

Name of this pathway: Stilbenoid, diarylheptanoid and gingerol biosynthesis - Nymphaea colorata (blue-petal water lily)
KEGG pathway ncol00945
Class: Metabolism > Biosynthesis of other secondary metabolites

Stilbenoids are a group of phenolic compounds, biosynthetically interrelated through their common origin from a C6-C2-C6 intermediate, such as resveratol found in grapes. Stilbenoids can also exist as glycosides (e.g., piceid). Combretastatins are potentially useful stilbenoid natural products with known antitumor activity. Diarylheptanoid is a compound group having phenyl rings at 1,7 positions of n-heptane (C6-C7-C6), such as curcumin found in the ginger family. [6]-Gingerol is a major active component of ginger and has diverse pharmacologic effects.

Related pathways
* Phenylpropanoid biosynthesis
